A KEGG organism pathway
Organism: Dyella terrae (Prokaryotes > Bacteria > other Gammaproteobacteria > Dyella)
The steps and any description are KEGG's general ones. This genome's genes are matched to them by orthology.

## Reaction sequence 1
Step 1: D-Fructose 6-phosphate <=> D-Mannose 6-phosphate. D-Mannose 6-phosphate <=> D-Fructose 6-phosphate (R00772, EC 5.3.1.8). Catalysed by mannose-1-phosphate guanylyltransferase / mannose-6-phosphate isomerase: DYST_02142.
Step 2: D-Mannose 6-phosphate <=> D-Mannose 1-phosphate (R01818, EC 5.4.2.8). Catalysed by phosphomannomutase / phosphoglucomutase: DYST_02121, DYST_02974.
Step 3: D-Mannose 1-phosphate => GDP-mannose. GTP + D-Mannose 1-phosphate <=> Diphosphate + GDP-mannose (R00885, EC 2.7.7.13). Catalysed by mannose-1-phosphate guanylyltransferase / mannose-6-phosphate isomerase: DYST_02142.

## Further reactions
* D-Fructose => D-Fructose 6-phosphate. ATP + D-Fructose <=> ADP + D-Fructose 6-phosphate (R00760, EC 2.7.1.4). Catalysed by fructokinase: DYST_03969.
* D-Fructose 6-phosphate => D-Fructose 1,6-bisphosphate. ATP + D-Fructose 6-phosphate <=> ADP + D-Fructose 1,6-bisphosphate (R00756, EC 2.7.1.11). Catalysed by ATP-dependent phosphofructokinase / diphosphate-dependent phosphofructokinase: DYST_02416.
* D-Fructose 1,6-bisphosphate => D-Fructose 6-phosphate. D-Fructose 1,6-bisphosphate + H2O <=> D-Fructose 6-phosphate + Orthophosphate (R00762, EC 3.1.3.11). Catalysed by fructose-1,6-bisphosphatase I: DYST_03067.
* D-Fructose 6-phosphate <=> D-Fructose 1,6-bisphosphate. Diphosphate + D-Fructose 6-phosphate <=> Orthophosphate + D-Fructose 1,6-bisphosphate (R00764, EC 2.7.1.90). Catalysed by ATP-dependent phosphofructokinase / diphosphate-dependent phosphofructokinase: DYST_02416.
* D-Fructose 1,6-bisphosphate <=> D-Glyceraldehyde 3-phosphate. D-Fructose 1,6-bisphosphate <=> Glycerone phosphate + D-Glyceraldehyde 3-phosphate (R01068, EC 4.1.2.13). Catalysed by fructose-bisphosphate aldolase, class I: DYST_02156; fructose-bisphosphate aldolase, class I: DYST_01629.
* D-Glyceraldehyde 3-phosphate <=> Glycerone phosphate (R01015, EC 5.3.1.1). Catalysed by triosephosphate isomerase (TIM): DYST_00274.
* D-Fructose 1-phosphate <=> Glycerone phosphate + D-Glyceraldehyde (R02568, EC 4.1.2.13). Catalysed by fructose-bisphosphate aldolase, class I: DYST_02156; fructose-bisphosphate aldolase, class I: DYST_01629.
* D-Mannose => D-Mannose 6-phosphate. Protein N(pi)-phospho-L-histidine + D-Mannose <=> Protein histidine + D-Mannose 6-phosphate (R02630, EC 2.7.1.191). Catalysed by mannose PTS system EIIA component: DYST_04128.
* alpha-D-Glucose <=> D-Fructose (R00878, EC 5.3.1.5). Catalysed by xylose isomerase: DYST_00360.
* L-Fuculose 1-phosphate => (S)-Lactaldehyde + Glycerone phosphate. L-Fuculose 1-phosphate <=> Glycerone phosphate + (S)-Lactaldehyde (R02262, EC 4.1.2.17). Catalysed by L-fuculose-phosphate aldolase: DYST_02459.

The pathway described above: Fructose and mannose metabolism - Dyella terrae
KEGG pathway dta00051
Class: Metabolism > Carbohydrate metabolism

## Modules complete in this genome
* GDP-Man biosynthesis, Fru-6P => GDP-Man (M01000)
